LPS core biosynthesis in Olivibacter domesticus

Class: Bacterial outer membrane biogenesis. Proteins placed by automatic annotation (unreviewed entries).

Member: lipid IVA 3-deoxy-D-manno-octulosonic acid transferase (EC 2.4.99.12). Genes: SAMN05661044_03646 (A0A1H7TT97)
  lipid IVA (E. coli) + CMP-3-deoxy-beta-D-manno-octulosonate = alpha-Kdo-(2->6)-lipid IVA (E. coli) + CMP + H(+) [RHEA:28066]
